Propanoate degradation in Cellvibrio japonicus Ueda107

Class: Organic acid metabolism. Proteins placed by automatic annotation (unreviewed entries).

Member: aconitate hydratase (EC 4.2.1.3); 2-methylisocitrate dehydratase (EC 4.2.1.99). Genes: acnB (CJA_2001, B3PHK1)
  citrate = D-threo-isocitrate [RHEA:10336]
  (2S,3R)-3-hydroxybutane-1,2,3-tricarboxylate = 2-methyl-cis-aconitate + H2O [RHEA:17941]
